MapMan bin: Chromatin organisation > DNA methylation > RNA-independent DNA methylation > DNA methyltransferase (MET)
Species: Ananas comosus
Database: MapMan bin assignment (PLAZA 5.0)
Identifier: 12.5.2.2
Parent bin: Chromatin organisation > DNA methylation > RNA-independent DNA methylation

Genes assigned to this bin (1):
- LOC109712622 (DNA (cytosine-5)-methyltransferase 1B-like)
